Monobactam biosynthesis - Salinibacter ruber DSM 13855
KEGG pathway sru00261
Organism: Salinibacter ruber DSM 13855 (Prokaryotes > Bacteria > Rhodothermota > Salinibacter)
The steps and any description are KEGG's general ones. This genome's genes are matched to them by orthology.
Class: Metabolism > Biosynthesis of other secondary metabolites

[Reactions]
L-Aspartate => 4-Phospho-L-aspartate. ATP + L-Aspartate <=> ADP + 4-Phospho-L-aspartate (R00480, EC 2.7.2.4). Catalysed by aspartate kinase: lysC (SRU_1745), lysC (SRU_0481); bifunctional aspartokinase / homoserine dehydrogenase 1: SRU_0482, SRU_0691; bifunctional diaminopimelate decarboxylase / aspartate kinase: SRU_0301.
Sulfate => Adenylyl sulfate. ATP + Sulfate <=> Diphosphate + Adenylyl sulfate (R00529, EC 2.7.7.4). Catalysed by bifunctional enzyme CysN/CysC: SRU_0581; sulfate adenylyltransferase subunit 2: cysD (SRU_0580).
Pyruvate + L-Aspartate 4-semialdehyde => (2S,4S)-4-Hydroxy-2,3,4,5-tetrahydrodipicolinate. L-Aspartate 4-semialdehyde + Pyruvate <=> (2S,4S)-4-Hydroxy-2,3,4,5-tetrahydrodipicolinate + H2O (R10147, EC 4.3.3.7). Catalysed by 4-hydroxy-tetrahydrodipicolinate synthase: dapA (SRU_1080), SRU_1435.
(2S,4S)-4-Hydroxy-2,3,4,5-tetrahydrodipicolinate => 2,3,4,5-Tetrahydrodipicolinate. 2,3,4,5-Tetrahydrodipicolinate + NAD+ + H2O <=> (2S,4S)-4-Hydroxy-2,3,4,5-tetrahydrodipicolinate + NADH + H+ (R04198, EC 1.17.1.8). Catalysed by 4-hydroxy-tetrahydrodipicolinate reductase: dapB (SRU_1081).
(2S,4S)-4-Hydroxy-2,3,4,5-tetrahydrodipicolinate => 2,3,4,5-Tetrahydrodipicolinate. 2,3,4,5-Tetrahydrodipicolinate + NADP+ + H2O <=> (2S,4S)-4-Hydroxy-2,3,4,5-tetrahydrodipicolinate + NADPH + H+ (R04199, EC 1.17.1.8). Catalysed by 4-hydroxy-tetrahydrodipicolinate reductase: dapB.

[Other genes on the map]
asd (SRU_1838): aspartate-semialdehyde dehydrogenase [K00133; EC 1.2.1.11]
